MapMan bin: RNA biosynthesis > RNA polymerase II-dependent transcription > transcription elongation > SPT6-IWS1 transcription elongation complex > component IWS1
Species: Aquilegia oxysepala
Database: MapMan bin assignment (PLAZA 5.0)
Identifier: 15.3.5.4.2
Parent bin: RNA biosynthesis > RNA polymerase II-dependent transcription > transcription elongation > SPT6-IWS1 transcription elongation complex

Genes assigned to this bin (4):
Aqoxy2G02232, Aqoxy2G03099, Aqoxy2G03142, Aqoxy2G03282
